Glycogen biosynthesis in Cellulosilyticum lentocellum DSM 5427

Class: Glycan biosynthesis. Proteins placed by automatic annotation (unreviewed entries).

Member: glucose-1-phosphate adenylyltransferase (EC 2.7.7.27). Genes: glgC (Clole_1097, F2JS13)
  alpha-D-glucose 1-phosphate + ATP + H(+) = ADP-alpha-D-glucose + diphosphate [RHEA:12120]
Member: starch synthase (EC 2.4.1.21). Genes: glgA (Clole_3133, F2JP89), glgA (Clole_1067, F2JRY3)
  [(1->4)-alpha-D-glucosyl](n) + ADP-alpha-D-glucose = [(1->4)-alpha-D-glucosyl](n+1) + ADP + H(+) [RHEA:18189]
Other members. Genes: glgB (Clole_2476, F2JGU0)
